Membrane Lipid Metabolism in Salinicoccus alkaliphilus DSM 16010
Subsystem of EMBL GEMs Salinicoccus alkaliphilus DSM 16010, a genome-scale metabolic model of Salinicoccus alkaliphilus DSM 16010. It holds 15 reactions and 14 genes.
The model file names no subsystems; reactions are grouped by the subsystem or pathway that their identifiers have in BiGG, VMH, KEGG or MetaCyc, so a group may be only a fragment of its pathway.

- 2 Acetyl-CoA <=> Acetoacetyl-CoA + CoA in the cytosol. Acetyl-CoA C-acetyltransferase (EC 2.3.1.9), encoded by WP_072709075.1.
- Acetyl-CoA + ATP + Bicarbonate => ADP + H+ + Malonyl-CoA + Phosphate in the cytosol. Acetyl-CoA carboxylase (EC 6.4.1.2), encoded by (WP_072707463.1 and WP_072707465.1 and WP_072707846.1 and WP_072708865.1) or (WP_072707463.1 and WP_072707465.1 and WP_072707846.1 and WP_072709111.1) or (WP_072707463.1 and WP_072707465.1 and WP_072708865.1 and WP_072709109.1) or (WP_072707463.1 and WP_072707465.1 and WP_072709109.1 and WP_072709111.1).
- Acyl carrier protein + Malonyl-CoA <=> CoA + Malonyl-[acyl-carrier protein] in the cytosol. Malonyl-CoA-ACP transacylase (EC 2.3.1.86), encoded by WP_072708343.1.
- Acetyl-ACP + H+ + Malonyl-[acyl-carrier protein] => Acyl carrier protein + Acetoacetyl-ACP + CO2 in the cytosol. Beta-ketoacyl-ACP synthase (EC 2.3.1.86), encoded by WP_072710350.1 or (WP_072710045.1 and WP_072710046.1).
- Acyl carrier protein + Acetyl-CoA <=> Acetyl-ACP + CoA in the cytosol. Acetyl-CoA ACP transacylase (EC 2.3.1.86), encoded by WP_072710046.1 or WP_072710350.1.
- Acetyl-CoA + H+ + Malonyl-[acyl-carrier protein] => Acetoacetyl-ACP + CO2 + CoA in the cytosol. Beta-ketoacyl-ACP synthase (2) (EC 2.3.1.180), encoded by WP_072710350.1 or (WP_072710045.1 and WP_072710046.1).
- Dodecanoyl-ACP (n-C12:0ACP) + 2 H+ + Malonyl-[acyl-carrier protein] + NADPH => (R)-3-Hydroxytetradecanoyl-[acyl-carrier protein] + Acyl carrier protein + CO2 + NADP+ in the cytosol. 3-hydroxy-myristoyl-ACP synthesis, encoded by (WP_072708341.1 and WP_072710045.1 and WP_072710046.1) or (WP_072710045.1 and WP_072710046.1 and WP_072710735.1).
- H+ + Malonyl-[acyl-carrier protein] => Acetyl-ACP + CO2 in the cytosol. Malonyl-ACP decarboxylase (EC 4.1.1.87), encoded by WP_072710045.1 or WP_072710350.1.
- Butanoyl-CoA + FAD <=> Crotonoyl-CoA + FADH2 in the cytosol. Acyl-CoA dehydrogenase (butanoyl-CoA) (EC 1.3.99.3), encoded by WP_072709081.1.
- FAD + Hexanoyl-CoA (n-C6:0CoA) <=> FADH2 + Trans-Hex-2-enoyl-CoA in the cytosol. Acyl-CoA dehydrogenase (hexanoyl-CoA) (EC 1.3.99.3), encoded by WP_072709081.1.
- Decanoyl-CoA (n-C10:0CoA) + FAD <=> Trans-Dec-2-enoyl-CoA + FADH2 in the cytosol. Acyl-CoA dehydrogenase (decanoyl-CoA) (EC 1.3.99.3), encoded by WP_072709081.1.
- FAD + Tetradecanoyl-CoA (n-C14:0CoA) <=> FADH2 + Trans-Tetradec-2-enoyl-CoA in the cytosol. Acyl-CoA dehydrogenase (tetradecanoyl-CoA) (EC 1.3.99.3), encoded by WP_072709081.1.
- Tetradecenoyl-CoA (n-C14:1CoA) <=> Trans-Tetradec-2-enoyl-CoA in the cytosol. 3-cis-2-trans-enoyl-CoA isomerase (EC 5.3.3.8), no gene assigned.
- FAD + Palmitoyl-CoA (n-C16:0CoA) <=> FADH2 + Trans-Hexadec-2-enoyl-CoA in the cytosol. Acyl-CoA dehydrogenase (hexadecanoyl-CoA) (EC 1.3.99.3), encoded by WP_072709081.1.
- FAD + Stearoyl-CoA (n-C18:0CoA) <=> FADH2 + Trans-Octadec-2-enoyl-CoA in the cytosol. Acyl-CoA dehydrogenase (octadecanoyl-CoA), encoded by WP_072709081.1.